One subsystem of KBase model GCF_000069925.1, a genome-scale metabolic model of Candidatus Phytoplasma australiense: 3 reactions and 1 gene.
The model file names no subsystems; reactions are grouped by the subsystem or pathway that their identifiers have in BiGG, VMH, KEGG or MetaCyc, so a group may be only a fragment of its pathway.

reaction | equation | compartment | EC | gene rule | PMID
(S)-Malate:NADP+ oxidoreductase(oxaloacetate-decarboxylating) | NADP + L-Malate ⇌ NADPH + CO2 + Pyruvate | cytosol | 1.1.1.40 | PAA_RS03645 | -
Pyruvate Oxidase (2) | H2O + 1.5 O2 + Phosphate + Pyruvate + H+ → CO2 + 2 H2O2 + Acetylphosphate | cytosol | - | - | -
Acetyl-CoA:formate C-acetyltransferase | CoA + Pyruvate → Acetyl-CoA + Formate | cytosol | 2.3.1.54 | - | -

Subsystem: Pyruvate metabolism